phaeogem Pleurocladia lacustris: type IV lipoteichoic acid biosynthesis (S. pneumoniae)
Organism: Pleurocladia lacustris
3 reactions and 10 genes.

1. CTP:D-ribitol-5-phosphate cytidylyltransferase
   CTP + D-ribitol 5-phosphate + H+ -> CDP-ribitol + diphosphate  (cytosol)
   Genes: P_lacustris_contig168_4300_1

2. ATP:choline phosphotransferase
   choline + ATP -> H+ + phosphocholine + ADP  (cytosol)
   Genes: (P_lacustris_contig985_16153_1) or (P_lacustris_contig521_11620_1) or (P_lacustris_contig809_14671_1) or (P_lacustris_contig153_3540_1) or (P_lacustris_contig344_9195_1) or (P_lacustris_contig1746_4630_1)

3. CTP:choline-phosphate cytidylyltransferase
   CTP + phosphocholine + H+ -> CDP-choline + diphosphate  (cytosol)
   Genes: (P_lacustris_contig159_3824_1) or (P_lacustris_contig1104_877_1) or (P_lacustris_contig441_10564_1)

Genes: P_lacustris_contig159_3824_1, P_lacustris_contig1104_877_1, P_lacustris_contig441_10564_1, P_lacustris_contig168_4300_1, P_lacustris_contig985_16153_1, P_lacustris_contig521_11620_1, P_lacustris_contig809_14671_1, P_lacustris_contig153_3540_1, P_lacustris_contig344_9195_1, P_lacustris_contig1746_4630_1